Cell cycle organisation > DNA replication > preinitiation > MCM replicative DNA helicase complex > component MCM6
Chara braunii, MapMan bin assignment (PLAZA 5.0)

Identifier: 13.2.1.2.5
Parent bin: Cell cycle organisation > DNA replication > preinitiation > MCM replicative DNA helicase complex

Genes assigned to this bin (1):
- CBR_g12702
